Sucrose metabolism in Carnobacterium alterfunditum

Class: Glycan biosynthesis. Proteins placed by automatic annotation (unreviewed entries).

Other members. Genes: SAMN05878443_2262 (A0A1N6I2U0)
